A KEGG organism pathway
Organism: Salicibibacter halophilus (Prokaryotes > Bacteria > Bacilli > Salicibibacter)
Genes are placed on KEGG's reference pathway by orthology. The organism may not use every step.

Reactions:
- 2-Hydroxy-2,4-pentadienoate => 4-Hydroxy-2-oxopentanoate. 2-Hydroxy-2,4-pentadienoate + H2O <=> 4-Hydroxy-2-oxopentanoate (R02601, EC 4.2.1.80). Catalysed by 2-keto-4-pentenoate hydratase: EPH95_15030.
- 4-Hydroxy-2-oxopentanoate => Pyruvate + Acetaldehyde. Acetaldehyde + Pyruvate <=> 4-Hydroxy-2-oxopentanoate (R00750, EC 4.1.3.39). Catalysed by 4-hydroxy 2-oxovalerate aldolase: dmpG (EPH95_15040).
- Acetaldehyde => Acetyl-CoA. Acetaldehyde + CoA + NAD+ <=> Acetyl-CoA + NADH + H+ (R00228, EC 1.2.1.10). Catalysed by acetaldehyde/propanal dehydrogenase: EPH95_15035.
- 2-Hydroxymuconate <=> gamma-Oxalocrotonate (R03966, EC 5.3.2.6). Catalysed by 4-oxalocrotonate tautomerase: EPH95_15050.
- gamma-Oxalocrotonate => 2-Hydroxy-2,4-pentadienoate. gamma-Oxalocrotonate <=> 2-Hydroxy-2,4-pentadienoate + CO2 (R02602, EC 4.1.1.77). Catalysed by 2-oxo-3-hexenedioate decarboxylase: EPH95_15045.

This pathway is Dioxin degradation - Salicibibacter halophilus.
KEGG pathway sale00621
Class: Metabolism > Xenobiotics biodegradation and metabolism
